Nucleotide Salvage Pathway in Colwellia mytili KCTC 52417
Subsystem of EMBL GEMs Colwellia mytili KCTC 52417, a genome-scale metabolic model of Colwellia mytili KCTC 52417. It holds 93 reactions and 60 genes.
The model file names no subsystems; reactions are grouped by the subsystem or pathway that their identifiers have in BiGG, VMH, KEGG or MetaCyc, so a group may be only a fragment of its pathway.

1. Adenylate kinase, EC 2.7.4.3
   AMP + ATP ⇌ 2 ADP  (cytosol)
   Genes: WP_085296915.1

2. Adentylate kinase (GTP), EC 2.7.4.4
   AMP + GTP ⇌ ADP + GDP  (cytosol)
   Genes: WP_085296915.1

3. Adenylate cyclase, EC 4.6.1.1
   ATP → CAMP + Diphosphate  (cytosol)
   Genes: WP_085300483.1

4. 3',5'-cyclic-nucleotide phosphodiesterase, EC 3.1.4.53
   CAMP + H2O → AMP + H+  (cytosol)
   Genes: WP_085297881.1 or WP_085297888.1

5. Ap4A synthetase, EC 2.7.7
   2 ATP + H+ → P1,P4-Bis(5'-adenosyl) tetraphosphate + Diphosphate  (cytosol)
   Genes: WP_085297872.1

6. Ap4A hydrolase, EC 3.6.1.41
   P1,P4-Bis(5'-adenosyl) tetraphosphate + H2O → 2 ADP + 2 H+  (cytosol)
   Genes: WP_085298884.1

7. ATP amine hydrolysis (spontaneous), EC 3.5.4.18
   ATP + H+ + H2O → ITP + Ammonium  (cytosol)
   Genes: none (spontaneous)

8. Adentylate kinase (ITP)
   AMP + ITP ⇌ ADP + IDP  (cytosol)
   Genes: WP_085296915.1

9. Nucleoside-triphosphatase (ITP), EC 3.6.1.5
   H2O + ITP → H+ + IDP + Phosphate  (cytosol)
   Genes: WP_085300381.1

10. Nucleoside triphosphate pyrophosphorylase (itp), EC 3.6.1.8
   H2O + ITP → H+ + IMP + Diphosphate  (cytosol)
   Genes: WP_085299340.1

11. 5'-nucleotidase (IMP), EC 3.1.3.5
   H2O + IMP → Inosine + Phosphate  (cytosol)
   Genes: WP_085299210.1

12. Insosine kinase, EC 2.7.1.73
   ATP + Inosine → ADP + H+ + IMP  (cytosol)
   Genes: WP_085297060.1

13. Purine-nucleoside phosphorylase (Inosine), EC 2.4.2.15
   Inosine + Phosphate ⇌ Hypoxanthine + Alpha-D-Ribose 1-phosphate  (cytosol)
   Genes: WP_085297445.1

14. Hypoxanthine dehydrogenase, EC 1.17.1.4
   H2O + Hypoxanthine + NAD+ → H+ + NADH + Xanthine  (cytosol)
   Genes: WP_085298193.1 or WP_085299217.1

15. Purine-nucleoside phosphorylase (Xanthosine), EC 2.4.2.1
   Phosphate + Xanthosine ⇌ Alpha-D-Ribose 1-phosphate + Xanthine  (cytosol)
   Genes: WP_085297445.1

16. Purine-nucleoside phosphorylase (Adenosine), EC 2.4.2.1
   Adenosine + Phosphate ⇌ Adenine + Alpha-D-Ribose 1-phosphate  (cytosol)
   Genes: WP_085297445.1

17. Adenine phosphoribosyltransferase, EC 2.4.2.8
   Adenine + 5-Phospho-alpha-D-ribose 1-diphosphate → AMP + Diphosphate  (cytosol)
   Genes: WP_085299127.1

18. Purine-nucleoside phosphorylase (Deoxyadenosine), EC 2.4.2.1
   Deoxyadenosine + Phosphate ⇌ 2-Deoxy-D-ribose 1-phosphate + Adenine  (cytosol)
   Genes: WP_085297445.1

19. Deoxyuridine phosphorylase, EC 2.4.2.4
   Deoxyuridine + Phosphate ⇌ 2-Deoxy-D-ribose 1-phosphate + Uracil  (cytosol)
   Genes: WP_085297246.1 or WP_085297445.1

20. Purine-nucleoside phosphorylase (Deoxyguanosine), EC 2.4.2.4
   Deoxyguanosine + Phosphate ⇌ 2-Deoxy-D-ribose 1-phosphate + Guanine  (cytosol)
   Genes: WP_085297445.1

21. Purine-nucleoside phosphorylase (Deoxyinosine), EC 2.4.2.4
   Deoxyinosine + Phosphate ⇌ 2-Deoxy-D-ribose 1-phosphate + Hypoxanthine  (cytosol)
   Genes: WP_085297445.1

22. Thymidine phosphorylase, EC 2.4.2.4
   Phosphate + Thymidine ⇌ 2-Deoxy-D-ribose 1-phosphate + Thymine  (cytosol)
   Genes: WP_085297246.1

23. Hypoxanthine phosphoribosyltransferase (Hypoxanthine), EC 2.4.2.8
   Hypoxanthine + 5-Phospho-alpha-D-ribose 1-diphosphate → IMP + Diphosphate  (cytosol)
   Genes: WP_085297349.1

24. Guanine phosphoribosyltransferase, EC 2.4.2.8
   Guanine + 5-Phospho-alpha-D-ribose 1-diphosphate → GMP + Diphosphate  (cytosol)
   Genes: WP_085297349.1

25. Guanylate kinase (GMP:ATP), EC 2.7.4.8
   ATP + GMP ⇌ ADP + GDP  (cytosol)
   Genes: WP_085300095.1

26. 5'-nucleotidase (GMP), EC 3.1.3.5
   GMP + H2O → Guanosine + Phosphate  (cytosol)
   Genes: WP_085299210.1

27. Guanosine kinase, EC 2.7.1.73
   ATP + Guanosine → ADP + GMP + H+  (cytosol)
   Genes: WP_085297060.1

28. Purine-nucleoside phosphorylase (Guanosine), EC 2.4.2.15
   Guanosine + Phosphate ⇌ Guanine + Alpha-D-Ribose 1-phosphate  (cytosol)
   Genes: WP_085297445.1

29. Uracil phosphoribosyltransferase, EC 2.4.2.9
   5-Phospho-alpha-D-ribose 1-diphosphate + Uracil → Diphosphate + UMP  (cytosol)
   Genes: WP_085299206.1

30. 5'-nucleotidase (UMP), EC 3.1.3.5
   H2O + UMP → Phosphate + Uridine  (cytosol)
   Genes: WP_085299210.1 or WP_085300133.1

31. Uridine kinase (GTP:Uridine), EC 2.7.1.48
   GTP + Uridine → GDP + H+ + UMP  (cytosol)
   Genes: WP_085297252.1

32. UMP kinase, EC 2.7.4.4
   ATP + UMP ⇌ ADP + UDP  (cytosol)
   Genes: WP_085296975.1 or WP_085297279.1

33. Xanthine dehydrogenase, EC 1.17.1.4
   H2O + NAD+ + Xanthine → H+ + NADH + Urate  (cytosol)
   Genes: WP_085298193.1 or WP_085299217.1

34. Xanthine phosphoribosyltransferase, EC 2.4.2.8
   5-Phospho-alpha-D-ribose 1-diphosphate + Xanthine → Diphosphate + Xanthosine 5'-phosphate  (cytosol)
   Genes: WP_085297349.1

35. 5'-nucleotidase (XMP), EC 3.1.3.5
   H2O + Xanthosine 5'-phosphate → Phosphate + Xanthosine  (cytosol)
   Genes: WP_085299210.1

36. Cytosine deaminase, EC 3.5.4.1
   Cytosine + H+ + H2O → Ammonium + Uracil  (cytosol)
   Genes: WP_085299338.1

37. Cytidylate kinase (CMP), EC 2.7.4.25
   ATP + CMP ⇌ ADP + CDP  (cytosol)
   Genes: WP_085297279.1

38. Nucleoside-diphosphate kinase (ATP:CDP), EC 2.7.4.6
   ATP + CDP ⇌ ADP + CTP  (cytosol)
   Genes: WP_085296915.1 or WP_085298961.1

39. Nucleoside-triphosphatase (CTP), EC 3.6.1.5
   CTP + H2O → CDP + H+ + Phosphate  (cytosol)
   Genes: WP_085300381.1

40. Ribonucleoside-diphosphate reductase (CDP), EC 1.17.4.1
   CDP + Reduced thioredoxin → DCDP + H2O + Oxidized thioredoxin  (cytosol)
   Genes: WP_085298206.1 or WP_085300150.1 or (WP_085297265.1 and WP_085297267.1) or (WP_085296747.1 and WP_085297265.1 and WP_085297267.1) or (WP_085297265.1 and WP_085297267.1 and WP_085300150.1)

41. Cytidylate kinase (dCMP), EC 2.7.4.25
   ATP + DCMP ⇌ ADP + DCDP  (cytosol)
   Genes: WP_085297279.1

42. Nucleoside-diphosphate kinase (ATP:dCDP), EC 2.7.4.6
   ATP + DCDP ⇌ ADP + DCTP  (cytosol)
   Genes: WP_085296915.1 or WP_085298961.1

43. DCTP deaminase, EC 3.5.4.13
   DCTP + H+ + H2O → DUTP + Ammonium  (cytosol)
   Genes: WP_085299623.1

44. Nucleoside-diphosphate kinase (ATP:dUDP), EC 2.7.4.6
   ATP + DUDP ⇌ ADP + DUTP  (cytosol)
   Genes: WP_085296915.1 or WP_085298961.1

45. Nucleoside triphosphate pyrophosphorylase (dctp), EC 3.6.1.65
   DCTP + H2O → DCMP + H+ + Diphosphate  (cytosol)
   Genes: WP_085297371.1 or WP_085298996.1

46. 5'-nucleotidase (dCMP), EC 3.1.3.89
   DCMP + H2O → Deoxycytidine + Phosphate  (cytosol)
   Genes: WP_085297568.1 or WP_085299210.1

47. Deoxycytidine deaminase, EC 3.5.4.5
   Deoxycytidine + H+ + H2O → Deoxyuridine + Ammonium  (cytosol)
   Genes: WP_085297244.1

48. Deoxyuridine kinase (ATP:Deoxyuridine), EC 2.7.1.21
   ATP + Deoxyuridine → ADP + DUMP + H+  (cytosol)
   Genes: WP_085297248.1

49. 5'-nucleotidase (dUMP), EC 3.1.3.89
   DUMP + H2O → Deoxyuridine + Phosphate  (cytosol)
   Genes: WP_085297568.1 or WP_085299210.1 or WP_085300133.1

50. Thymidylate synthase, EC 2.1.1.45
   DUMP + 5,10-Methylenetetrahydrofolate → 7,8-Dihydrofolate + DTMP  (cytosol)
   Genes: WP_085297461.1 or WP_085299048.1

51. DTMP kinase, EC 2.7.4.9
   ATP + DTMP ⇌ ADP + DTDP  (cytosol)
   Genes: WP_085297152.1

52. Nucleoside-diphosphate kinase (ATP:dTDP), EC 2.7.4.6
   ATP + DTDP ⇌ ADP + DTTP  (cytosol)
   Genes: WP_085296915.1 or WP_085298961.1

53. Nucleoside triphosphate pyrophosphorylase (dttp), EC 3.6.1.19
   DTTP + H2O → DTMP + H+ + Diphosphate  (cytosol)
   Genes: WP_085298996.1

54. 5'-nucleotidase (dTMP), EC 3.1.3.89
   DTMP + H2O → Phosphate + Thymidine  (cytosol)
   Genes: WP_085297568.1 or WP_085299210.1 or WP_085300133.1

55. Thymidine kinase (ATP:thymidine), EC 2.7.1.21
   ATP + Thymidine → ADP + DTMP + H+  (cytosol)
   Genes: WP_085297248.1

56. Uridylate kinase (dUMP), EC 2.7.4.9
   ATP + DUMP ⇌ ADP + DUDP  (cytosol)
   Genes: WP_085296975.1

57. Nucleoside triphosphate pyrophosphorylase (ctp), EC 3.6.1.8
   CTP + H2O → CMP + H+ + Diphosphate  (cytosol)
   Genes: WP_085297371.1 or WP_085298996.1

58. Diguanylate cyclase
   2 GTP → 2 Diphosphate + Cyclic diguanosine monophosphate  (cytosol)
   Genes: WP_085296728.1 or WP_085296916.1 or WP_085296948.1 or WP_085297793.1 or WP_085297838.1 or WP_085297881.1 or WP_085297883.1 or WP_085298034.1 or WP_085298362.1 or WP_085298363.1 or WP_085298947.1 or WP_085299045.1 or WP_085299062.1 or WP_085299398.1 or WP_085299418.1 or WP_085299749.1 or WP_085299857.1 or WP_085299862.1

59. GTP amine hydrolysis (spontaneous)
   GTP + H+ + H2O → Ammonium + XTP  (cytosol)
   Genes: none (spontaneous)

60. Nucleoside triphosphate pyrophosphorylase (xtp), EC 3.6.1.66
   H2O + XTP → H+ + Diphosphate + Xanthosine 5'-phosphate  (cytosol)
   Genes: WP_085299340.1

61. Guanylate cyclase, EC 4.6.1.2
   GTP → 3',5'-Cyclic GMP + Diphosphate  (cytosol)
   Genes: WP_085300483.1

62. 3',5'-cyclic-nucleotide phosphodiesterase, EC 3.1.4.35
   3',5'-Cyclic GMP + H2O → GMP + H+  (cytosol)
   Genes: WP_085297888.1

63. Linear diguanylate phosphodiesterase
   H2O + 5-Phosphoguanylyl(3->5)guanosine → 2 GMP + H+  (cytosol)

64. Nucleoside-diphosphate kinase (ATP:GDP), EC 2.7.4.6
   ATP + GDP ⇌ ADP + GTP  (cytosol)
   Genes: WP_085296915.1 or WP_085298961.1

65. Nucleoside-diphosphate kinase (ATP:UDP), EC 2.7.4.6
   ATP + UDP ⇌ ADP + UTP  (cytosol)
   Genes: WP_085296915.1 or WP_085298961.1

66. Nucleoside triphosphate pyrophosphorylase (utp), EC 3.6.1.8
   H2O + UTP → H+ + Diphosphate + UMP  (cytosol)
   Genes: WP_085298996.1

67. Nicotinate-nucleotide adenylyltransferase, EC 2.7.7.18
   ATP + H+ + Nicotinate D-ribonucleotide ⇌ Deamino-NAD+ + Diphosphate  (cytosol)
   Genes: WP_085298018.1

68. 5'-nucleotidase (CMP), EC 3.1.3.91
   CMP + H2O → Cytidine + Phosphate  (cytosol)
   Genes: WP_085299210.1

69. Cytidine deaminase, EC 3.5.4.5
   Cytidine + H+ + H2O → Ammonium + Uridine  (cytosol)
   Genes: WP_085297244.1

70. Cytidine kinase (GTP), EC 2.7.1.48
   Cytidine + GTP → CMP + GDP + H+  (cytosol)
   Genes: WP_085297252.1

71. 5'-nucleotidase (AMP), EC 3.1.3.5
   AMP + H2O → Adenosine + Phosphate  (cytosol)
   Genes: WP_085299210.1

72. Adenosine deaminase, EC 3.5.4.4
   Adenosine + H+ + H2O → Inosine + Ammonium  (cytosol)
   Genes: WP_085297443.1

73. Adenosine kinase, EC 2.7.1.74
   Adenosine + ATP → ADP + AMP + H+  (cytosol)
   Genes: WP_085296915.1

74. Nucleoside-triphosphatase (GTP), EC 3.6.5.6
   GTP + H2O → GDP + H+ + Phosphate  (cytosol)
   Genes: WP_085300381.1

75. Nucleoside triphosphate pyrophosphorylase (gtp), EC 3.6.1.8
   GTP + H2O → GMP + H+ + Diphosphate  (cytosol)
   Genes: WP_085298354.1 or WP_085298996.1

76. Nucleoside triphosphate pyrophosphorylase (atp), EC 3.6.1.8
   ATP + H2O → AMP + H+ + Diphosphate  (cytosol)
   Genes: WP_085298996.1

77. Nucleoside triphosphate tripolyhydrolase
   GTP + H2O → Guanosine + Inorganic triphosphate  (cytosol)
   Genes: WP_085299478.1

78. Ribonucleoside-diphosphate reductase (ADP), EC 1.17.4.1
   ADP + Reduced thioredoxin → DADP + H2O + Oxidized thioredoxin  (cytosol)
   Genes: WP_085298206.1 or WP_085300150.1 or (WP_085297265.1 and WP_085297267.1) or (WP_085296747.1 and WP_085297265.1 and WP_085297267.1) or (WP_085297265.1 and WP_085297267.1 and WP_085300150.1)

79. Deoxyadenylate kinase, EC 2.7.4.3
   ATP + DAMP ⇌ ADP + DADP  (cytosol)
   Genes: WP_085296915.1 or WP_085298651.1

80. Nucleoside-diphosphate kinase (ATP:dADP), EC 2.7.4.6
   ATP + DADP ⇌ ADP + DATP  (cytosol)
   Genes: WP_085296915.1 or WP_085298961.1

81. DATP amine hydrolysis (spontaneous)
   DATP + H+ + H2O → DITP + Ammonium  (cytosol)
   Genes: none (spontaneous)

82. Nucleoside triphosphate pyrophosphorylase (ditp), EC 3.6.1.66
   DITP + H2O → DIMP + H+ + Diphosphate  (cytosol)
   Genes: WP_085299340.1

83. 5'-nucleotidase (dIMP)
   DIMP + H2O → Deoxyinosine + Phosphate  (cytosol)
   Genes: WP_085297568.1 or WP_085299210.1

84. Nucleoside triphosphate pyrophosphorylase (datp), EC 3.6.1.19
   DATP + H2O → DAMP + H+ + Diphosphate  (cytosol)
   Genes: WP_085298996.1

85. 5'-nucleotidase (dAMP), EC 3.1.3.89
   DAMP + H2O → Deoxyadenosine + Phosphate  (cytosol)
   Genes: WP_085297568.1 or WP_085299210.1

86. Deoxyadenosine deaminase, EC 3.5.4.4
   Deoxyadenosine + H+ + H2O → Deoxyinosine + Ammonium  (cytosol)
   Genes: WP_085297443.1

87. Ribonucleoside-diphosphate reductase (GDP), EC 1.17.4.1
   GDP + Reduced thioredoxin → DGDP + H2O + Oxidized thioredoxin  (cytosol)
   Genes: WP_085298206.1 or WP_085300150.1 or (WP_085297265.1 and WP_085297267.1) or (WP_085296747.1 and WP_085297265.1 and WP_085297267.1) or (WP_085297265.1 and WP_085297267.1 and WP_085300150.1)

88. Deoxyguanylate kinase (dGMP:ATP), EC 2.7.4.8
   ATP + DGMP ⇌ ADP + DGDP  (cytosol)
   Genes: WP_085300095.1

89. Nucleoside-diphosphate kinase (ATP:dGDP), EC 2.7.4.6
   ATP + DGDP ⇌ ADP + DGTP  (cytosol)
   Genes: WP_085296915.1 or WP_085298961.1

90. Nucleoside triphosphate pyrophosphorylase (dgtp), EC 3.6.1.19
   DGTP + H2O → DGMP + H+ + Diphosphate  (cytosol)
   Genes: WP_085298354.1 or WP_085298996.1

91. 5'-nucleotidase (dGMP), EC 3.1.3.89
   DGMP + H2O → Deoxyguanosine + Phosphate  (cytosol)
   Genes: WP_085297568.1 or WP_085299210.1

92. Nucleoside triphosphate tripolyhydrolase, EC 3.1.5.1
   DGTP + H2O → Deoxyguanosine + Inorganic triphosphate  (cytosol)
   Genes: WP_085299478.1

93. Ribonucleoside-diphosphate reductase (UDP), EC 1.17.4.1
   Reduced thioredoxin + UDP → DUDP + H2O + Oxidized thioredoxin  (cytosol)
   Genes: WP_085298206.1 or WP_085300150.1 or (WP_085297265.1 and WP_085297267.1) or (WP_085296747.1 and WP_085297265.1 and WP_085297267.1) or (WP_085297265.1 and WP_085297267.1 and WP_085300150.1)